UDP-N-acetyl-alpha-D-glucosamine biosynthesis in Andreesenia angusta

Class: Nucleotide-sugar biosynthesis. Proteins placed by automatic annotation (unreviewed entries).

Sub-pathway: UDP-N-acetyl-alpha-D-glucosamine from N-acetyl-alpha-D-glucosamine 1-phosphate
Step 1 of 1: UDP-N-acetylglucosamine diphosphorylase (EC 2.7.7.23); glucosamine-1-phosphate N-acetyltransferase (EC 2.3.1.157). Genes: glmU (EUAN_17690, A0A1S1V500)
  N-acetyl-alpha-D-glucosamine 1-phosphate + UTP + H(+) = UDP-N-acetyl-alpha-D-glucosamine + diphosphate [RHEA:13509]
  alpha-D-glucosamine 1-phosphate + acetyl-CoA = N-acetyl-alpha-D-glucosamine 1-phosphate + CoA + H(+) [RHEA:13725]
